A KEGG organism pathway
Organism: Limihaloglobus sulfuriphilus (Prokaryotes > Bacteria > Planctomycetota > Limihaloglobus)
Genes are placed on KEGG's reference pathway by orthology. The organism may not use every step.
Only part of this genome's gene assignments is listed here.

Reactions
* L-Tyrosine <=> 3-(4-Hydroxyphenyl)pyruvate. L-Tyrosine + 2-Oxoglutarate <=> 3-(4-Hydroxyphenyl)pyruvate + L-Glutamate (R00734, EC 2.6.1.1, 2.6.1.9). Catalysed by aspartate aminotransferase: SMSP2_01148, patA (SMSP2_02629); histidinol-phosphate aminotransferase: hisC (SMSP2_02035).

The pathway described above: Novobiocin biosynthesis - Limihaloglobus sulfuriphilus
KEGG pathway pbas00401
Class: Metabolism > Biosynthesis of other secondary metabolites
